Cell Envelope Biosynthesis in Gemmatimonas phototrophica AP64
Subsystem of EMBL GEMs Gemmatimonas phototrophica AP64, a genome-scale metabolic model of Gemmatimonas phototrophica AP64. It holds 95 reactions and 38 genes.
The model file names no subsystems; reactions are grouped by the subsystem or pathway that their identifiers have in BiGG, VMH, KEGG or MetaCyc, so a group may be only a fragment of its pathway.

- Acetoacetyl-ACP + H+ + Nicotinamide adenine dinucleotide phosphate - reduced <=> (3R)-3-Hydroxyacyl-[acyl-carrier protein] + Nicotinamide adenine dinucleotide phosphate in the cytosol. 3-oxoacyl-[acyl-carrier-protein] reductase (n-C4:0) (EC 1.1.1.100), encoded by WP_026848214.1 or WP_026850673.1 or WP_026850818.1 or WP_053333917.1 or WP_075071537.1.
- (3R)-3-Hydroxyacyl-[acyl-carrier protein] => But-2-enoyl-[acyl-carrier protein] + H2O in the cytosol. 3-hydroxyacyl-[acyl-carrier-protein] dehydratase (n-C4:0) (EC 4.2.1.58), encoded by WP_026850853.1.
- But-2-enoyl-[acyl-carrier protein] + H+ + Nicotinamide adenine dinucleotide - reduced => Butyryl-ACP (n-C4:0ACP) + Nicotinamide adenine dinucleotide in the cytosol. Enoyl-[acyl-carrier-protein] reductase (NADH) (n-C4:0) (EC 2.3.1.-), encoded by WP_026850493.1.
- Butyryl-ACP (n-C4:0ACP) + H+ + Malonyl-[acyl-carrier protein] => 3-Oxohexanoyl-[acyl-carrier protein] + Acyl carrier protein + CO2 in the cytosol. 3-oxoacyl-[acyl-carrier-protein] synthase (n-C6:0) (EC 2.3.1.86), encoded by WP_026849700.1 or WP_026850816.1 or WP_026850820.1 or WP_043579494.1.
- 3-Oxohexanoyl-[acyl-carrier protein] + H+ + Nicotinamide adenine dinucleotide phosphate - reduced <=> (R)-3-Hydroxyhexanoyl-[acyl-carrier protein] + Nicotinamide adenine dinucleotide phosphate in the cytosol. 3-oxoacyl-[acyl-carrier-protein] reductase (n-C6:0) (EC 2.3.1.86), encoded by WP_026848214.1 or WP_026850673.1 or WP_026850818.1 or WP_053333917.1 or WP_075071537.1.
- (R)-3-Hydroxyhexanoyl-[acyl-carrier protein] => H2O + Trans-Hex-2-enoyl-[acyl-carrier protein] in the cytosol. 3-hydroxyacyl-[acyl-carrier-protein] dehydratase (n-C6:0) (EC 4.2.1.59), encoded by WP_026850853.1.
- H+ + Nicotinamide adenine dinucleotide - reduced + Trans-Hex-2-enoyl-[acyl-carrier protein] => Hexanoyl-ACP (n-C6:0ACP) + Nicotinamide adenine dinucleotide in the cytosol. Enoyl-[acyl-carrier-protein] reductase (NADH) (n-C6:0) (EC 2.3.1.-), encoded by WP_026850493.1.
- H+ + Hexanoyl-ACP (n-C6:0ACP) + Malonyl-[acyl-carrier protein] => 3-Oxooctanoyl-[acyl-carrier protein] + Acyl carrier protein + CO2 in the cytosol. 3-oxoacyl-[acyl-carrier-protein] synthase (n-C8:0) (EC 2.3.1.86), encoded by WP_026849700.1 or WP_026850816.1 or WP_026850820.1 or WP_043579494.1.
- 3-Oxooctanoyl-[acyl-carrier protein] + H+ + Nicotinamide adenine dinucleotide phosphate - reduced <=> (R)-3-Hydroxyoctanoyl-[acyl-carrier protein] + Nicotinamide adenine dinucleotide phosphate in the cytosol. 3-oxoacyl-[acyl-carrier-protein] reductase (n-C8:0) (EC 2.3.1.86), encoded by WP_026848214.1 or WP_026850673.1 or WP_026850818.1 or WP_053333917.1 or WP_075071537.1.
- (R)-3-Hydroxyoctanoyl-[acyl-carrier protein] => H2O + Trans-Oct-2-enoyl-[acyl-carrier protein] in the cytosol. 3-hydroxyacyl-[acyl-carrier-protein] dehydratase (n-C8:0) (EC 4.2.1.59), encoded by WP_026850853.1.
- H+ + Nicotinamide adenine dinucleotide - reduced + Trans-Oct-2-enoyl-[acyl-carrier protein] => Nicotinamide adenine dinucleotide + Octanoyl-ACP (n-C8:0ACP) in the cytosol. Enoyl-[acyl-carrier-protein] reductase (NADH) (n-C8:0) (EC 2.3.1.-), encoded by WP_026850493.1.
- H+ + Malonyl-[acyl-carrier protein] + Octanoyl-ACP (n-C8:0ACP) => 3-Oxodecanoyl-[acyl-carrier protein] + Acyl carrier protein + CO2 in the cytosol. 3-oxoacyl-[acyl-carrier-protein] synthase (n-C10:0) (EC 2.3.1.86), encoded by WP_026849700.1 or WP_026850816.1 or WP_026850820.1 or WP_043579494.1.
- 3-Oxodecanoyl-[acyl-carrier protein] + H+ + Nicotinamide adenine dinucleotide phosphate - reduced <=> (R)-3-Hydroxydecanoyl-[acyl-carrier protein] + Nicotinamide adenine dinucleotide phosphate in the cytosol. 3-oxoacyl-[acyl-carrier-protein] reductase (n-C10:0) (EC 2.3.1.86), encoded by WP_026848214.1 or WP_026850673.1 or WP_026850818.1 or WP_053333917.1 or WP_075071537.1.
- (R)-3-Hydroxydecanoyl-[acyl-carrier protein] => H2O + Trans-Dec-2-enoyl-[acyl-carrier protein] in the cytosol. 3-hydroxyacyl-[acyl-carrier-protein] dehydratase (n-C10:0) (EC 4.2.1.59), encoded by WP_026850853.1.
- H+ + Nicotinamide adenine dinucleotide - reduced + Trans-Dec-2-enoyl-[acyl-carrier protein] => Decanoyl-ACP (n-C10:0ACP) + Nicotinamide adenine dinucleotide in the cytosol. Enoyl-[acyl-carrier-protein] reductase (NADH) (n-C10:0) (EC 2.3.1.-), encoded by WP_026850493.1.
- Decanoyl-ACP (n-C10:0ACP) + H+ + Malonyl-[acyl-carrier protein] => 3-Oxododecanoyl-[acyl-carrier protein] + Acyl carrier protein + CO2 in the cytosol. 3-oxoacyl-[acyl-carrier-protein] synthase (n-C12:0) (EC 2.3.1.86), encoded by WP_026849700.1 or WP_026850816.1 or WP_026850820.1 or WP_043579494.1.
- 3-Oxododecanoyl-[acyl-carrier protein] + H+ + Nicotinamide adenine dinucleotide phosphate - reduced <=> (R)-3-Hydroxydodecanoyl-[acyl-carrier protein] + Nicotinamide adenine dinucleotide phosphate in the cytosol. 3-oxoacyl-[acyl-carrier-protein] reductase (n-C12:0) (EC 2.3.1.86), encoded by WP_026848214.1 or WP_026850673.1 or WP_026850818.1 or WP_053333917.1 or WP_075071537.1.
- (R)-3-Hydroxydodecanoyl-[acyl-carrier protein] => H2O + Trans-Dodec-2-enoyl-[acyl-carrier protein] in the cytosol. 3-hydroxyacyl-[acyl-carrier-protein] dehydratase (n-C12:0) (EC 4.2.1.59), encoded by WP_026850853.1.
- H+ + Nicotinamide adenine dinucleotide - reduced + Trans-Dodec-2-enoyl-[acyl-carrier protein] => Dodecanoyl-ACP (n-C12:0ACP) + Nicotinamide adenine dinucleotide in the cytosol. Enoyl-[acyl-carrier-protein] reductase (NADH) (n-C12:0) (EC 2.3.1.-), encoded by WP_026850493.1.
- Dodecanoyl-ACP (n-C12:0ACP) + H+ + Malonyl-[acyl-carrier protein] => 3-Oxotetradecanoyl-[acyl-carrier protein] + Acyl carrier protein + CO2 in the cytosol. 3-oxoacyl-[acyl-carrier-protein] synthase (n-C14:0) (EC 2.3.1.86), encoded by WP_026849700.1 or WP_026850816.1 or WP_026850820.1 or WP_043579494.1.
- 3-Oxotetradecanoyl-[acyl-carrier protein] + H+ + Nicotinamide adenine dinucleotide phosphate - reduced <=> (R)-3-Hydroxytetradecanoyl-[acyl-carrier protein] + Nicotinamide adenine dinucleotide phosphate in the cytosol. 3-oxoacyl-[acyl-carrier-protein] reductase (n-C14:0) (EC 2.3.1.86), encoded by WP_026848214.1 or WP_026850673.1 or WP_026850818.1 or WP_053333917.1 or WP_075071537.1.
- (R)-3-Hydroxytetradecanoyl-[acyl-carrier protein] => H2O + Trans-Tetradec-2-enoyl-[acyl-carrier protein] in the cytosol. 3-hydroxyacyl-[acyl-carrier-protein] dehydratase (n-C14:0) (EC 4.2.1.59), encoded by WP_026850853.1.
- H+ + Nicotinamide adenine dinucleotide - reduced + Trans-Tetradec-2-enoyl-[acyl-carrier protein] => Myristoyl-ACP (n-C14:0ACP) + Nicotinamide adenine dinucleotide in the cytosol. Enoyl-[acyl-carrier-protein] reductase (NADH) (n-C14:0) (EC 2.3.1.-), encoded by WP_026850493.1.
- H+ + Malonyl-[acyl-carrier protein] + Myristoyl-ACP (n-C14:0ACP) => 3-Oxohexadecanoyl-[acyl-carrier protein] + Acyl carrier protein + CO2 in the cytosol. 3-oxoacyl-[acyl-carrier-protein] synthase (n-C16:0) (EC 2.3.1.86), encoded by WP_026849700.1 or WP_026850816.1 or WP_026850820.1 or WP_043579494.1.
- 3-Oxohexadecanoyl-[acyl-carrier protein] + H+ + Nicotinamide adenine dinucleotide phosphate - reduced <=> R-3-hydroxypalmitoyl-[acyl-carrier protein] + Nicotinamide adenine dinucleotide phosphate in the cytosol. 3-oxoacyl-[acyl-carrier-protein] reductase (n-C16:0) (EC 2.3.1.86), encoded by WP_026848214.1 or WP_026850673.1 or WP_026850818.1 or WP_053333917.1 or WP_075071537.1.
- R-3-hydroxypalmitoyl-[acyl-carrier protein] => H2O + Trans-Hexadec-2-enoyl-[acyl-carrier protein] in the cytosol. 3-hydroxyacyl-[acyl-carrier-protein] dehydratase (n-C16:0) (EC 4.2.1.59), encoded by WP_026850853.1.
- H+ + Nicotinamide adenine dinucleotide - reduced + Trans-Hexadec-2-enoyl-[acyl-carrier protein] => Nicotinamide adenine dinucleotide + Palmitoyl-ACP (n-C16:0ACP) in the cytosol. Enoyl-[acyl-carrier-protein] reductase (NADH) (n-C16:0) (EC 1.3.1.9), encoded by WP_026850493.1.
- H+ + Malonyl-[acyl-carrier protein] + Palmitoyl-ACP (n-C16:0ACP) => 3-Oxooctadecanoyl-[acyl-carrier protein] + Acyl carrier protein + CO2 in the cytosol. 3-oxoacyl-[acyl-carrier-protein] synthase (n-C18:0) (EC 2.3.1.41), encoded by WP_026849700.1 or WP_026850816.1 or WP_026850820.1 or WP_043579494.1.
- 3-Oxooctadecanoyl-[acyl-carrier protein] + H+ + Nicotinamide adenine dinucleotide phosphate - reduced <=> (R)-3-Hydroxyoctadecanoyl-[acyl-carrier protein] + Nicotinamide adenine dinucleotide phosphate in the cytosol. 3-oxoacyl-[acyl-carrier-protein] reductase (n-C18:0) (EC 1.1.1.100), encoded by WP_026848214.1 or WP_026850673.1 or WP_026850818.1 or WP_053333917.1 or WP_075071537.1.
- (R)-3-Hydroxyoctadecanoyl-[acyl-carrier protein] => H2O + Trans-octadec-2-enoyl-[acyl-carrier protein] in the cytosol. 3-hydroxyacyl-[acyl-carrier-protein] dehydratase (n-C18:0) (EC 4.2.1.61), encoded by WP_026850853.1.
- H+ + Nicotinamide adenine dinucleotide - reduced + Trans-octadec-2-enoyl-[acyl-carrier protein] => Nicotinamide adenine dinucleotide + Octadecanoyl-ACP (n-C18:0ACP) in the cytosol. Enoyl-[acyl-carrier-protein] reductase (NADH) (n-C18:0) (EC 1.3.1.9), encoded by WP_026850493.1.
- Acyl carrier protein + ATP + Tetradecenoate (n-C14:1) => AMP + Diphosphate + Cis-tetradec-7-enoyl-[acyl-carrier protein] (n-C14:1) in the cytosol. Acyl-[acyl-carrier-protein] synthetase  (n-C14:1) (EC 6.2.1.20), no gene assigned.
- H+ + Malonyl-[acyl-carrier protein] + Cis-tetradec-7-enoyl-[acyl-carrier protein] (n-C14:1) => 3-oxo-cis-palm-9-eoyl-[acyl-carrier protein] + Acyl carrier protein + CO2 in the cytosol. 3-oxoacyl-[acyl-carrier-protein] synthase (n-C16:1) (EC 2.3.1.41), encoded by WP_026849700.1 or WP_026850816.1 or WP_026850820.1.
- 3-oxo-cis-palm-9-eoyl-[acyl-carrier protein] + H+ + Nicotinamide adenine dinucleotide phosphate - reduced => (R)-3-hydroxy-cis-palm-9-eoyl-[acyl-carrier protein] + Nicotinamide adenine dinucleotide phosphate in the cytosol. 3-oxoacyl-[acyl-carrier-protein] reductase (n-C16:1) (EC 1.1.1.100), encoded by WP_026848214.1 or WP_026850673.1 or WP_026850818.1 or WP_053333917.1 or WP_075071537.1.
- (R)-3-hydroxy-cis-palm-9-eoyl-[acyl-carrier protein] => H2O + Trans-3-cis-9-palmitoleoyl-[acyl-carrier protein] in the cytosol. 3-hydroxyacyl-[acyl-carrier-protein] dehydratase (n-C16:1) (EC 4.2.1.61), encoded by WP_026850853.1.
- H+ + Nicotinamide adenine dinucleotide - reduced + Trans-3-cis-9-palmitoleoyl-[acyl-carrier protein] => Cis-hexadec-9-enoyl-[acyl-carrier protein] (n-C16:1) + Nicotinamide adenine dinucleotide in the cytosol. Enoyl-[acyl-carrier-protein] reductase (NADH) (n-C16:1) (EC 1.3.1.9), encoded by WP_026850493.1.
- H+ + Cis-hexadec-9-enoyl-[acyl-carrier protein] (n-C16:1) + Malonyl-[acyl-carrier protein] => 3-oxo-cis-vacc-11-enoyl-[acyl-carrier protein] + Acyl carrier protein + CO2 in the cytosol. 3-oxoacyl-[acyl-carrier-protein] synthase (n-C18:1) (EC 2.3.1.179), encoded by WP_026849700.1 or WP_026850816.1 or WP_026850820.1 or WP_043579494.1.
- 3-oxo-cis-vacc-11-enoyl-[acyl-carrier protein] + H+ + Nicotinamide adenine dinucleotide phosphate - reduced => (R)-3-hydroxy-cis-vacc-11-enoyl-[acyl-carrier protein] + Nicotinamide adenine dinucleotide phosphate in the cytosol. 3-oxoacyl-[acyl-carrier-protein] reductase (n-C18:1) (EC 1.1.1.100), encoded by WP_026848214.1 or WP_026850673.1 or WP_026850818.1 or WP_053333917.1 or WP_075071537.1.
- (R)-3-hydroxy-cis-vacc-11-enoyl-[acyl-carrier protein] => H2O + Trans-3-cis-11-vacceoyl-[acyl-carrier protein] in the cytosol. 3-hydroxyacyl-[acyl-carrier-protein] dehydratase (n-C18:1) (EC 4.2.1.61), encoded by WP_026850853.1.
- H+ + Nicotinamide adenine dinucleotide - reduced + Trans-3-cis-11-vacceoyl-[acyl-carrier protein] => Nicotinamide adenine dinucleotide + Cis-octadec-11-enoyl-[acyl-carrier protein] (n-C18:1) in the cytosol. Enoyl-[acyl-carrier-protein] reductase (NADH) (n-C18:1) (EC 1.3.1.9), encoded by WP_026850493.1.
- Acyl carrier protein + ATP + Hexadecenoate (n-C16:1) => AMP + Cis-hexadec-9-enoyl-[acyl-carrier protein] (n-C16:1) + Diphosphate in the cytosol. Acyl-[acyl-carrier-protein] synthetase  (n-C16:1), no gene assigned.
- Acyl carrier protein + ATP + Octadecenoate (n-C18:1) => AMP + Cis-octadec-11-enoyl-[acyl-carrier protein] (n-C18:1) + Diphosphate in the cytosol. Acyl-[acyl-carrier-protein] synthetase  (n-C18:1), no gene assigned.
- Acyl carrier protein + ATP + Octadecanoate (n-C18:0) => AMP + Octadecanoyl-ACP (n-C18:0ACP) + Diphosphate in the cytosol. Acyl-[acyl-carrier-protein] synthetase  (n-C18:0) (EC 6.2.1.20), no gene assigned.
- Acyl carrier protein + ATP + Dodecanoate (n-C12:0) => AMP + Dodecanoyl-ACP (n-C12:0ACP) + Diphosphate in the cytosol. Acyl-[acyl-carrier-protein] synthetase  (n-C12:0) (EC 6.2.1.), no gene assigned.
- Acyl carrier protein + ATP + Decanoate (n-C10:0) => AMP + Decanoyl-ACP (n-C10:0ACP) + Diphosphate in the cytosol. Acyl-[acyl-carrier-protein] synthetase  (n-C10:0) (EC 6.2.1.20), no gene assigned.
- Acyl carrier protein + ATP + Octanoate (n-C8:0) => AMP + Octanoyl-ACP (n-C8:0ACP) + Diphosphate in the cytosol. Acyl-[acyl-carrier-protein] synthetase  (n-C8:0) (EC 6.2.1.), no gene assigned.
- Trans-Dec-2-enoyl-[acyl-carrier protein] <=> Cis-dec-3-enoyl-[acyl-carrier protein] (n-C10:1) in the cytosol. Trans-2-decenoyl-ACP isomerase, encoded by WP_026850853.1.
- Cis-dec-3-enoyl-[acyl-carrier protein] (n-C10:1) + H+ + Malonyl-[acyl-carrier protein] => 3-oxo-cis-dodec-5-enoyl-[acyl-carrier protein] + Acyl carrier protein + CO2 in the cytosol. 3-oxoacyl-[acyl-carrier-protein] synthase (n-C12:1) (EC 2.3.1.41), encoded by WP_026849700.1 or WP_026850816.1 or WP_026850820.1.
- 3-oxo-cis-dodec-5-enoyl-[acyl-carrier protein] + H+ + Nicotinamide adenine dinucleotide phosphate - reduced => (R)-3-hydroxy-cis-dodec-5-enoyl-[acyl-carrier protein] + Nicotinamide adenine dinucleotide phosphate in the cytosol. 3-oxoacyl-[acyl-carrier-protein] reductase (n-C12:1) (EC 1.1.1.100), encoded by WP_026848214.1 or WP_026850673.1 or WP_026850818.1 or WP_053333917.1 or WP_075071537.1.
- (R)-3-hydroxy-cis-dodec-5-enoyl-[acyl-carrier protein] => H2O + Trans-3-cis-5-dodecenoyl-[acyl-carrier protein] in the cytosol. 3-hydroxyacyl-[acyl-carrier-protein] dehydratase (n-C12:1) (EC 4.2.1.61), encoded by WP_026850853.1.
- H+ + Nicotinamide adenine dinucleotide - reduced + Trans-3-cis-5-dodecenoyl-[acyl-carrier protein] => Cis-dodec-5-enoyl-[acyl-carrier protein] (n-C12:1) + Nicotinamide adenine dinucleotide in the cytosol. Enoyl-[acyl-carrier-protein] reductase (NADH) (n-C12:1) (EC 1.3.1.9), encoded by WP_026850493.1.
- Cis-dodec-5-enoyl-[acyl-carrier protein] (n-C12:1) + H+ + Malonyl-[acyl-carrier protein] => 3-oxo-cis-myristol-7-eoyl-[acyl-carrier protein] + Acyl carrier protein + CO2 in the cytosol. 3-oxoacyl-[acyl-carrier-protein] synthase (n-C14:1) (EC 2.3.1.41), encoded by WP_026849700.1 or WP_026850816.1 or WP_026850820.1.
- 3-oxo-cis-myristol-7-eoyl-[acyl-carrier protein] + H+ + Nicotinamide adenine dinucleotide phosphate - reduced => (R)-3-hydroxy-cis-myristol-7-eoyl-[acyl-carrier protein] + Nicotinamide adenine dinucleotide phosphate in the cytosol. 3-oxoacyl-[acyl-carrier-protein] reductase (n-C14:1) (EC 1.1.1.100), encoded by WP_026848214.1 or WP_026850673.1 or WP_026850818.1 or WP_053333917.1 or WP_075071537.1.
- (R)-3-hydroxy-cis-myristol-7-eoyl-[acyl-carrier protein] => H2O + Trans-3-cis-7-myristoleoyl-[acyl-carrier protein] in the cytosol. 3-hydroxyacyl-[acyl-carrier-protein] dehydratase (n-C14:1) (EC 4.2.1.61), encoded by WP_026850853.1.
- H+ + Nicotinamide adenine dinucleotide - reduced + Trans-3-cis-7-myristoleoyl-[acyl-carrier protein] => Nicotinamide adenine dinucleotide + Cis-tetradec-7-enoyl-[acyl-carrier protein] (n-C14:1) in the cytosol. Enoyl-[acyl-carrier-protein] reductase (NADH) (n-C14:1) (EC 1.3.1.9), encoded by WP_026850493.1.
- 2 D-Alanine + ATP <=> ADP + D-Alanyl-D-alanine + H+ + Phosphate in the cytosol. D-alanine-D-alanine ligase (reversible) (EC 6.3.2.4), encoded by WP_043580052.1.
- D-Alanyl-D-alanine + ATP + UDP-N-acetylmuramoyl-L-alanyl-D-gamma-glutamyl-meso-2,6-diaminopimelate => ADP + H+ + Phosphate + UDP-N-acetylmuramoyl-L-alanyl-D-glutamyl-meso-2,6-diaminopimeloyl-D-alanyl-D-alanine in the cytosol. UDP-N-acetylmuramoyl-L-alanyl-D-glutamyl-meso-2,6-diaminopimeloyl-D-alanyl-D-alanine synthetase (EC 6.3.2.10), encoded by WP_053334409.1.
- Undecaprenyl phosphate + UDP-N-acetylmuramoyl-L-alanyl-D-glutamyl-meso-2,6-diaminopimeloyl-D-alanyl-D-alanine => Undecaprenyl-diphospho-N-acetylmuramoyl-L-alanyl-D-glutamyl-meso-2,6-diaminopimeloyl-D-alanyl-D-alanine + UMP in the cytosol. Phospho-N-acetylmuramoyl-pentapeptide-transferase (meso-2,6-diaminopimelate) (EC 2.7.8.13), encoded by WP_026850519.1.
- UDP-N-acetyl-D-glucosamine + Undecaprenyl-diphospho-N-acetylmuramoyl-L-alanyl-D-glutamyl-meso-2,6-diaminopimeloyl-D-alanyl-D-alanine => H+ + Undecaprenyl-diphospho-N-acetylmuramoyl-(N-acetylglucosamine)-L-ala-D-glu-meso-2,6-diaminopimeloyl-D-ala-D-ala + UDP in the cytosol. UDP-N-acetylglucosamine-N-acetylmuramyl-(pentapeptide)pyrophosphoryl-undecaprenol N-acetylglucosamine transferase (EC 2.4.1.227), encoded by WP_082821167.1.
- ATP [cytosol] + Coenzyme A [cytosol] + Decanoate (n-C10:0) [periplasm] + H+ [periplasm] => AMP [cytosol] + Decanoyl-CoA (n-C10:0CoA) [cytosol] + H+ [cytosol] + Diphosphate [cytosol]. Fatty-acid-CoA ligase (decanoate transport via vectoral Co-A coupling), encoded by WP_026849701.1 or WP_026850267.1 or WP_075071420.1.
- Decanoyl-CoA (n-C10:0CoA) + H2O => Coenzyme A + Decanoate (n-C10:0) + H+ in the cytosol. Fatty-acid-CoA thioesterase (decanoate) (EC 3.1.2.2), encoded by WP_026850416.1.
- ATP [cytosol] + Coenzyme A [cytosol] + Dodecanoate (n-C12:0) [periplasm] + H+ [periplasm] => AMP [cytosol] + Dodecanoyl-CoA (n-C12:0CoA) [cytosol] + H+ [cytosol] + Diphosphate [cytosol]. Fatty-acid-CoA ligase (dodecanoate transport via vectoral Co-A coupling), encoded by WP_026849701.1 or WP_026850267.1 or WP_075071420.1.
- Dodecanoyl-CoA (n-C12:0CoA) + H2O => Coenzyme A + Dodecanoate (n-C12:0) + H+ in the cytosol. Fatty-acid-CoA thioesterase (dodecanoate) (EC 3.1.2.2), encoded by WP_026850416.1.
- ATP [cytosol] + Coenzyme A [cytosol] + H+ [periplasm] + Tetradecanoate (n-C14:0) [periplasm] => AMP [cytosol] + H+ [cytosol] + Diphosphate [cytosol] + Tetradecanoyl-CoA (n-C14:0CoA) [cytosol]. Fatty-acid-CoA ligase (tetradecanoate transport via vectoral Co-A coupling), encoded by WP_026849701.1 or WP_026850267.1 or WP_075071420.1.
- H2O + Tetradecanoyl-CoA (n-C14:0CoA) => Coenzyme A + H+ + Tetradecanoate (n-C14:0) in the cytosol. Fatty-acid-CoA thioesterase (tetradecanoate) (EC 3.1.2.2), encoded by WP_026848685.1 or WP_026850416.1.
- ATP [cytosol] + Coenzyme A [cytosol] + H+ [periplasm] + Tetradecenoate (n-C14:1) [periplasm] => AMP [cytosol] + H+ [cytosol] + Diphosphate [cytosol] + Tetradecenoyl-CoA (n-C14:1CoA) [cytosol]. Fatty-acid-CoA ligase (tetradecenoate transport via vectoral Co-A coupling), encoded by WP_026849701.1 or WP_075071420.1.
- H2O + Tetradecenoyl-CoA (n-C14:1CoA) => Coenzyme A + H+ + Tetradecenoate (n-C14:1) in the cytosol. Fatty-acid-CoA thioesterase (tetradecenoate), encoded by WP_026850416.1.
- ATP [cytosol] + Coenzyme A [cytosol] + H+ [periplasm] + Hexadecanoate (n-C16:0) [periplasm] => AMP [cytosol] + H+ [cytosol] + Palmitoyl-CoA (n-C16:0CoA) [cytosol] + Diphosphate [cytosol]. Fatty-acid-CoA ligase (hexadecanoate transport via vectoral Co-A coupling), encoded by WP_026849701.1 or WP_026850267.1 or WP_075071420.1.
- H2O + Palmitoyl-CoA (n-C16:0CoA) => Coenzyme A + H+ + Hexadecanoate (n-C16:0) in the cytosol. Fatty-acid-CoA thioesterase (hexadecanoate) (EC 3.1.2.22), encoded by WP_026848685.1 or WP_026850416.1.
- ATP [cytosol] + Coenzyme A [cytosol] + H+ [periplasm] + Hexadecenoate (n-C16:1) [periplasm] => AMP [cytosol] + H+ [cytosol] + Hexadecenoyl-CoA (n-C16:1CoA) [cytosol] + Diphosphate [cytosol]. Fatty-acid-CoA ligase (hexadecenoate transport via vectoral Co-A coupling), encoded by WP_026849701.1 or WP_075071420.1.
- H2O + Hexadecenoyl-CoA (n-C16:1CoA) => Coenzyme A + H+ + Hexadecenoate (n-C16:1) in the cytosol. Fatty-acid-CoA thioesterase (hexadecenoate), encoded by WP_026848685.1 or WP_026850416.1.
- ATP [cytosol] + Coenzyme A [cytosol] + H+ [periplasm] + Octadecanoate (n-C18:0) [periplasm] => AMP [cytosol] + H+ [cytosol] + Diphosphate [cytosol] + Stearoyl-CoA (n-C18:0CoA) [cytosol]. Fatty-acid-CoA ligase (octadecanoate transport via vectoral Co-A coupling), encoded by WP_026849701.1 or WP_075071420.1.
- H2O + Stearoyl-CoA (n-C18:0CoA) => Coenzyme A + H+ + Octadecanoate (n-C18:0) in the cytosol. Fatty-acid-CoA thioesterase (octadecanoate) (EC 3.1.2.2), encoded by WP_026850416.1.
- ATP [cytosol] + Coenzyme A [cytosol] + H+ [periplasm] + Octadecenoate (n-C18:1) [periplasm] => AMP [cytosol] + H+ [cytosol] + Octadecenoyl-CoA (n-C18:1CoA) [cytosol] + Diphosphate [cytosol]. Fatty-acid-CoA ligase (octadecenoate transport via vectoral Co-A coupling), encoded by WP_026849701.1 or WP_075071420.1.
- H2O + Octadecenoyl-CoA (n-C18:1CoA) => Coenzyme A + H+ + Octadecenoate (n-C18:1) in the cytosol. Fatty-acid-CoA thioesterase (octadecenoate), encoded by WP_026850416.1.
- ATP [cytosol] + Coenzyme A [cytosol] + H+ [periplasm] + Hexanoate (n-C6:0) [periplasm] => AMP [cytosol] + H+ [cytosol] + Hexanoyl-CoA (n-C6:0CoA) [cytosol] + Diphosphate [cytosol]. Fatty-acid-CoA ligase (hexanoate transport via vectoral Co-A coupling), encoded by WP_026849701.1 or WP_026850267.1 or WP_075071420.1.
- H2O + Hexanoyl-CoA (n-C6:0CoA) => Coenzyme A + H+ + Hexanoate (n-C6:0) in the cytosol. Fatty-acid-CoA thioesterase (hexanoate), encoded by WP_026850416.1.
- ATP [cytosol] + Coenzyme A [cytosol] + H+ [periplasm] + Octanoate (n-C8:0) [periplasm] => AMP [cytosol] + H+ [cytosol] + Octanoyl-CoA (n-C8:0CoA) [cytosol] + Diphosphate [cytosol]. Fatty-acid-CoA ligase (octanoate transport via vectoral Co-A coupling), encoded by WP_026849701.1 or WP_026850267.1 or WP_075071420.1.
- H2O + Octanoyl-CoA (n-C8:0CoA) => Coenzyme A + H+ + Octanoate (n-C8:0) in the cytosol. Fatty-acid-CoA thioesterase (octanoate), encoded by WP_026850416.1.
- D-Glucose 1-phosphate + H+ + UTP => Diphosphate + UDPglucose in the cytosol. UTP-glucose-1-phosphate uridylyltransferase (irreversible) (EC 2.7.7.9), encoded by WP_026849478.1.
- H2O + 2 Nicotinamide adenine dinucleotide + UDPglucose => 3 H+ + 2 Nicotinamide adenine dinucleotide - reduced + UDP-D-glucuronate in the cytosol. UDPglucose 6-dehydrogenase (EC 1.1.1.22), encoded by WP_026849830.1 or WP_026850224.1.
- D-Fructose 6-phosphate + L-Glutamine => D-Glucosamine 6-phosphate + L-Glutamate in the cytosol. Glutamine-fructose-6-phosphate transaminase (EC 2.6.1.16), encoded by WP_026849531.1.
- D-Glutamate <=> L-Glutamate in the cytosol. Glutamate racemase (EC 5.1.1.3), encoded by WP_026850633.1.
- H2O + 1D-myo-Inositol 1-phosphate => Myo-Inositol + Phosphate in the cytosol. Myo-inositol 1-phosphatase (EC 3.1.3.25), encoded by WP_026849946.1.
- N-Acetyl-D-glucosamine 1-phosphate + H+ + UTP => Diphosphate + UDP-N-acetyl-D-glucosamine in the cytosol. UDP-N-acetylglucosamine diphosphorylase (EC 2.7.7.23), encoded by WP_026849478.1 or WP_053334188.1 or WP_082821225.1.
- Phosphoenolpyruvate + UDP-N-acetyl-D-glucosamine => Phosphate + UDP-N-acetyl-3-O-(1-carboxyvinyl)-D-glucosamine in the cytosol. UDP-N-acetylglucosamine 1-carboxyvinyltransferase (EC 2.5.1.7), encoded by WP_026850625.1.
- H+ + Nicotinamide adenine dinucleotide phosphate - reduced + UDP-N-acetyl-3-O-(1-carboxyvinyl)-D-glucosamine => Nicotinamide adenine dinucleotide phosphate + UDP-N-acetylmuramate in the cytosol. UDP-N-acetylenolpyruvoylglucosamine reductase (EC 1.3.1.98), encoded by WP_026849075.1.
- L-Alanine + ATP + UDP-N-acetylmuramate => ADP + H+ + Phosphate + UDP-N-acetylmuramoyl-L-alanine in the cytosol. UDP-N-acetylmuramoyl-L-alanine synthetase (EC 6.3.2.8), encoded by WP_075071462.1.
- ATP + D-Glutamate + UDP-N-acetylmuramoyl-L-alanine => ADP + H+ + Phosphate + UDP-N-acetylmuramoyl-L-alanyl-D-glutamate in the cytosol. UDP-N-acetylmuramoyl-L-alanyl-D-glutamate synthetase (EC 6.3.2.9), encoded by WP_026850520.1.
- Meso-2,6-Diaminoheptanedioate + ATP + UDP-N-acetylmuramoyl-L-alanyl-D-glutamate => ADP + H+ + Phosphate + UDP-N-acetylmuramoyl-L-alanyl-D-gamma-glutamyl-meso-2,6-diaminopimelate in the cytosol. UDP-N-acetylmuramoyl-L-alanyl-D-glutamyl-meso-2,6-diaminopimelate synthetase (EC 6.3.2.13), encoded by WP_082821166.1.
- H2O + Undecaprenyl diphosphate => H+ + Phosphate + Undecaprenyl phosphate in the cytosol. Undecaprenyl-diphosphatase, encoded by WP_026850600.1.
- Undecaprenyl phosphate + Uridine 5''-diphospho-{beta}-4-deoxy-4-amino-L-arabinose => Undecaprenyl phosphate-4-amino-4-deoxy-L-arabinose + UDP in the cytosol. Undecaprenyl phosphate 4-amino-4-deoxy L-arabinose synthase, encoded by WP_082821066.1.
- H2O + Undecaprenyl diphosphate => H+ + Phosphate + Undecaprenyl phosphate in the extracellular space. Undecaprenyl-diphosphatase (periplasm), encoded by WP_026850600.1.
- GDP-D-mannose + H2O => GMP + 2 H+ + D-Mannose 1-phosphate in the cytosol. GDP-mannose phyrophosphatase (EC 3.6.1.21), no gene assigned.
- GDP + H+ + D-Mannose 1-phosphate => GDP-D-mannose + Phosphate in the cytosol. Mannose-1-phosphate guanylyltransferase (GDP) (EC 2.7.7.22), encoded by WP_026849477.1 or WP_082821180.1 or WP_082821440.1.